Gcgr
Organism: Mus musculus (translated from human by orthology)
Identifier: Q61606
Protein name: Glucagon receptor

Regulation collected from pathway and interaction resources:
Gnas (Neuroendocrine secretory protein 55) acts on Gcgr [CellTalkDB, Cellinker, Fantom5, HINT, HPRD, Ramilowski2015, connectomeDB2020, iTALK; PMID 1908089, 32193322, 32371397, 32732395, 35217653, 37001505, 37549266]
Gnas (Protein ALEX) acts on Gcgr [CellTalkDB, Cellinker, Fantom5, HINT, HPRD, Ramilowski2015, connectomeDB2020, iTALK; PMID 1908089, 32193322, 32371397, 32732395, 35217653, 37001505, 37549266]
Gnas (Guanine nucleotide-binding protein G(s) subunit alpha isoforms short) acts on Gcgr [CellTalkDB, Cellinker, Fantom5, HINT, HPRD, Ramilowski2015, connectomeDB2020, iTALK; PMID 1908089, 32193322, 32371397, 32732395, 35217653, 37001505, 37549266]
Gnas (Guanine nucleotide-binding protein G(s) subunit alpha isoforms XLas) acts on Gcgr [CellTalkDB, Cellinker, Fantom5, HINT, HPRD, Ramilowski2015, connectomeDB2020, iTALK; PMID 1908089, 32193322, 32371397, 32732395, 35217653, 37001505, 37549266]
Gcg (Pro-glucagon) activates Gcgr [CellCall, CellChatDB, CellPhoneDB, CellTalkDB, Fantom5, Guide2Pharma, HINT, HPMR, HPRD, KEGG, Ramilowski2015, SIGNOR, STRING, Wang, connectomeDB2020, iTALK, scConnect; PMID 12529935, 4305077, 8382034, 32193322, 22863277]
Signalling regulators without a cited paper, each activates Gcgr: Zglp1 [KEGG]
Ecd (Protein ecdysoneless homolog) represses transcription of Gcgr [TRRUST; PMID 22908259]
Mlxipl (Carbohydrate-responsive element-binding protein) induces transcription of Gcgr [ExTRI, NTNU.Curated; PMID 22198437]